A KEGG organism pathway
Organism: Candidatus Endomicrobiellum trichonymphae Rs-D17 genomovar Ri2008 (Prokaryotes > Bacteria > Elusimicrobiota > Endomicrobiellum)
Genes are placed on KEGG's reference pathway by orthology. The organism may not use every step.
Only part of this genome's gene assignments is listed here.

Reaction sequence 1
1. L-Aspartate => 4-Phospho-L-aspartate. ATP + L-Aspartate <=> ADP + 4-Phospho-L-aspartate (R00480, EC 2.7.2.4). Catalysed by aspartate kinase: TGRD_724, TGRD_732.
2. 4-Phospho-L-aspartate => L-Aspartate 4-semialdehyde. L-Aspartate 4-semialdehyde + Orthophosphate + NADP+ <=> 4-Phospho-L-aspartate + NADPH + H+ (R02291, EC 1.2.1.11). Catalysed by aspartate-semialdehyde dehydrogenase: TGRD_448, TGRD_452.
3. L-Aspartate 4-semialdehyde <=> L-Homoserine. L-Homoserine + NAD+ <=> L-Aspartate 4-semialdehyde + NADH + H+ (R01773, EC 1.1.1.3). Catalysed by homoserine dehydrogenase: TGRD_559, TGRD_569. Alternatively: L-Homoserine + NADP+ <=> L-Aspartate 4-semialdehyde + NADPH + H+ (R01775, EC 1.1.1.3). Catalysed by homoserine dehydrogenase: TGRD_559, TGRD_569.
4. L-Homoserine => O-Phospho-L-homoserine. ATP + L-Homoserine <=> ADP + O-Phospho-L-homoserine (R01771, EC 2.7.1.39). Catalysed by homoserine kinase: TGRD_725, TGRD_733.
5. O-Phospho-L-homoserine => L-Threonine. O-Phospho-L-homoserine + H2O <=> L-Threonine + Orthophosphate (R01466, EC 4.2.3.1). Catalysed by threonine synthase: TGRD_034.

Reaction sequence 2
1. Glycine + Lipoylprotein <=> [Protein]-S8-aminomethyldihydrolipoyllysine + CO2 (R03425, EC 1.4.4.2). Catalysed by glycine cleavage system P protein (glycine dehydrogenase) subunit 1: TGRD_708, TGRD_717; glycine cleavage system P protein (glycine dehydrogenase) subunit 2: TGRD_709, TGRD_718.
2. [Protein]-S8-aminomethyldihydrolipoyllysine + Tetrahydrofolate <=> Dihydrolipoylprotein + 5,10-Methylenetetrahydrofolate + Ammonia (R04125, EC 2.1.2.10). Catalysed by glycine cleavage system T protein (aminomethyltransferase): TGRD_411, TGRD_415.
3. Dihydrolipoylprotein => Lipoylprotein. Dihydrolipoylprotein + NAD+ <=> Lipoylprotein + NADH + H+ (R03815, EC 1.8.1.4). Catalysed by dihydrolipoyl dehydrogenase: TGRD_413.
4. From the substrate of step 2: Glycine + Tetrahydrofolate => Ammonia + 5,10-Methylenetetrahydrofolate. Glycine + Tetrahydrofolate + NAD+ <=> 5,10-Methylenetetrahydrofolate + Ammonia + CO2 + NADH + H+ (R01221, EC 1.4.1.27). Catalysed by glycine cleavage system P protein (glycine dehydrogenase) subunit 1: TGRD_708, TGRD_717; glycine cleavage system P protein (glycine dehydrogenase) subunit 2: TGRD_709, TGRD_718; dihydrolipoyl dehydrogenase: TGRD_413; glycine cleavage system T protein (aminomethyltransferase): TGRD_411, TGRD_415; glycine cleavage system H protein: TGRD_707.

Further reactions
- Glycine <=> L-Serine. 5,10-Methylenetetrahydrofolate + Glycine + H2O <=> Tetrahydrofolate + L-Serine (R00945, EC 2.1.2.1). Catalysed by glycine hydroxymethyltransferase: TGRD_659, TGRD_669.
- L-Serine => Phosphatidylserine. CDP-diacylglycerol + L-Serine <=> CMP + Phosphatidylserine (R01800, EC 2.7.8.8). Catalysed by CDP-diacylglycerol---serine O-phosphatidyltransferase: TGRD_329, TGRD_332.
- L-Serine => L-Tryptophan. L-Serine + Indoleglycerol phosphate <=> L-Tryptophan + D-Glyceraldehyde 3-phosphate + H2O (R02722, EC 4.2.1.20). Catalysed by tryptophan synthase alpha chain: TGRD_122; tryptophan synthase beta chain: TGRD_121.
- 2-Phospho-D-glycerate <=> 3-Phospho-D-glycerate (R01518, EC 5.4.2.11). Catalysed by 2,3-bisphosphoglycerate-dependent phosphoglycerate mutase: TGRD_336, TGRD_340.

This pathway is Glycine, serine and threonine metabolism - Candidatus Endomicrobiellum trichonymphae Rs-D17 genomovar Ri2008.
KEGG pathway rsd00260
Class: Metabolism > Amino acid metabolism

Modules complete in this genome
- Threonine biosynthesis, aspartate => homoserine => threonine (M00018)
- Glycine cleavage system (M00621)
